Organism: Paraburkholderia atlantica. Proteins placed by automatic annotation (unreviewed entries).

Other members. Genes: acpP (HDG40_003092, D5WAB9)

Pathway: KDO(2)-lipid A biosynthesis (glycolipid biosynthesis) in Paraburkholderia atlantica.
